MapMan bin: Polyamine metabolism > cadaverine biosynthesis
Species: Musa acuminata
Database: MapMan bin assignment (PLAZA 5.0)
Identifier: 8.3
Parent bin: Polyamine metabolism
Child terms with annotated genes: Polyamine metabolism > cadaverine biosynthesis > lysine decarboxylase (2)

Polyamine metabolism > cadaverine biosynthesis > lysine decarboxylase (2):
Ma00_g04260, Ma10_g16970
